MapMan bin: Protein translocation > nucleus > nucleocytoplasmic transport > cargo receptor activities > import karyopherin (IMB3)
Species: Lotus japonicus
Database: MapMan bin assignment (PLAZA 5.0)
Identifier: 23.5.1.2.4
Parent bin: Protein translocation > nucleus > nucleocytoplasmic transport > cargo receptor activities

Genes assigned to this bin (2):
- Lj1g0019061
- Lj4g0011106
